Prtg
Organism: Rattus norvegicus (translated from human by orthology)
Identifier: F1LNL1

Regulation collected from pathway and interaction resources:
1. A6I3I7 acts on Prtg [ICELLNET; PMID 32822567]
2. Csf1r acts on Prtg [Cellinker; PMID 32589946]
3. Dnajb11 (DnaJ homolog subfamily B member 11) acts on Prtg [connectomeDB2020; PMID 20335479]
4. Hapln1 (Hyaluronan and proteoglycan link protein 1) acts on Prtg [Cellinker, Wojtowicz2020; PMID 32822567]
5. Icam5 (Intercellular adhesion molecule 5) acts on Prtg [Cellinker, ICELLNET, Wojtowicz2020; PMID 32822567]
6. Igfbp7 acts on Prtg [ICELLNET; PMID 32822567]
7. Igfbpl1 acts on Prtg [ICELLNET; PMID 32822567]
8. Lrrtm2 (Leucine-rich repeat transmembrane neuronal protein 2) acts on Prtg [Cellinker, Wojtowicz2020; PMID 32822567]
9. Wfikkn2 acts on Prtg [Cellinker, ICELLNET, Wojtowicz2020; PMID 32822567]
10. A0A0G2JSI8 regulates transcription of Prtg [HTRIdb; PMID 20610535]
11. Foxp3 regulates transcription of Prtg [HTRIdb; PMID 20554955]